A KEGG organism pathway
Organism: Mycolicibacterium sp. HK-90 (Prokaryotes > Bacteria > Actinomycetota > Mycolicibacterium)
Genes are placed on KEGG's reference pathway by orthology. The organism may not use every step.

Reaction sequence 1
1. Cob(II)yrinate a,c diamide => Adenosyl cobyrinate a,c diamide. 2 ATP + 2 Cob(II)yrinate a,c diamide + [Reduced NADPH---hemoprotein reductase] <=> 2 Triphosphate + 2 Adenosyl cobyrinate a,c diamide + [Oxidized NADPH---hemoprotein reductase] (R12184, EC 2.5.1.17). Catalysed by cob(I)alamin adenosyltransferase: QU592_22070; cob(I)alamin adenosyltransferase: cobO (QU592_12210).
2. Adenosyl cobyrinate a,c diamide => Adenosyl cobyrinate hexaamide. Adenosyl cobyrinate a,c diamide + 4 L-Glutamine + 4 ATP + 4 H2O <=> Adenosyl cobyrinate hexaamide + 4 L-Glutamate + 4 Orthophosphate + 4 ADP (R05225, EC 6.3.5.10). Catalysed by adenosylcobyric acid synthase: QU592_12115.
3. Adenosyl cobyrinate hexaamide => Adenosyl cobinamide. ATP + Adenosyl cobyrinate hexaamide + (R)-1-Aminopropan-2-ol <=> ADP + Orthophosphate + Adenosyl cobinamide (R07302, EC 6.3.1.10). Catalysed by adenosylcobinamide-phosphate synthase: QU592_19015.
4. Adenosyl cobinamide => Adenosyl cobinamide phosphate. Adenosyl cobinamide + ATP <=> Adenosyl cobinamide phosphate + ADP (R05221, EC 2.7.1.156). Catalysed by adenosylcobinamide kinase / adenosylcobinamide-phosphate guanylyltransferase: QU592_18790. Alternatively: Adenosyl cobinamide + GTP <=> Adenosyl cobinamide phosphate + GDP (R06558, EC 2.7.1.156). Catalysed by adenosylcobinamide kinase / adenosylcobinamide-phosphate guanylyltransferase: QU592_18790.
* Alternative to steps 3-4: Adenosyl cobyrinate hexaamide => Adenosyl cobinamide phosphate. Adenosyl cobyrinate hexaamide + D-1-Aminopropan-2-ol O-phosphate + ATP <=> Adenosyl cobinamide phosphate + ADP + Orthophosphate (R06529, EC 6.3.1.10). Catalysed by adenosylcobinamide-phosphate synthase: QU592_19015.
5. Adenosyl cobinamide phosphate => Adenosine-GDP-cobinamide. Adenosyl cobinamide phosphate + GTP <=> Adenosine-GDP-cobinamide + Diphosphate (R05222, EC 2.7.7.62). Catalysed by adenosylcobinamide kinase / adenosylcobinamide-phosphate guanylyltransferase: QU592_18790.
6. New starting compound: Dimethylbenzimidazole => N1-(5-Phospho-alpha-D-ribosyl)-5,6-dimethylbenzimidazole. Nicotinate D-ribonucleotide + Dimethylbenzimidazole <=> Nicotinate + N1-(5-Phospho-alpha-D-ribosyl)-5,6-dimethylbenzimidazole + H+ (R04148, EC 2.4.2.21). Catalysed by nicotinate-nucleotide--dimethylbenzimidazole phosphoribosyltransferase: cobT (QU592_18795).
7. N1-(5-Phospho-alpha-D-ribosyl)-5,6-dimethylbenzimidazole => alpha-Ribazole. N1-(5-Phospho-alpha-D-ribosyl)-5,6-dimethylbenzimidazole + H2O <=> alpha-Ribazole + Orthophosphate (R04594, EC 3.1.3.73). Catalysed by ribonuclease H / adenosylcobalamin/alpha-ribazole phosphatase: QU592_18980.
8. Adenosine-GDP-cobinamide + alpha-Ribazole => Cobamide coenzyme. Cobamide coenzyme + GMP <=> Adenosine-GDP-cobinamide + alpha-Ribazole (R05223, EC 2.7.8.26). Catalysed by adenosylcobinamide-GDP ribazoletransferase: QU592_18800.

Reaction sequence 2
1. L-Glutamyl-tRNA(Glu) => (S)-4-Amino-5-oxopentanoate. L-Glutamyl-tRNA(Glu) + NADPH + H+ <=> (S)-4-Amino-5-oxopentanoate + tRNA(Glu) + NADP+ (R04109, EC 1.2.1.70). Catalysed by glutamyl-tRNA reductase: QU592_04975.
2. (S)-4-Amino-5-oxopentanoate => 5-Aminolevulinate. 5-Aminolevulinate <=> (S)-4-Amino-5-oxopentanoate (R02272, EC 5.4.3.8). Catalysed by glutamate-1-semialdehyde 2,1-aminomutase: hemL (QU592_05070), QU592_18445.
3. 5-Aminolevulinate => Porphobilinogen. 2 5-Aminolevulinate <=> Porphobilinogen + 2 H2O (R00036, EC 4.2.1.24). Catalysed by porphobilinogen synthase: hemB (QU592_04990).
4. Porphobilinogen => Hydroxymethylbilane. 4 Porphobilinogen + H2O <=> Hydroxymethylbilane + 4 Ammonia (R00084, EC 2.5.1.61). Catalysed by hydroxymethylbilane synthase: hemC (QU592_04980).
5. Hydroxymethylbilane => Uroporphyrinogen III. Hydroxymethylbilane <=> Uroporphyrinogen III + H2O (R03165, EC 4.2.1.75). Catalysed by uroporphyrinogen-III synthase: QU592_01780; uroporphyrinogen III methyltransferase / synthase: QU592_04985.
6. Uroporphyrinogen III => Coproporphyrinogen III. Uroporphyrinogen III <=> Coproporphyrinogen III + 4 CO2 (R03197, EC 4.1.1.37). Catalysed by uroporphyrinogen decarboxylase: hemE (QU592_13305).
7. Coproporphyrinogen III => Coproporphyrin III. Coproporphyrinogen III + 3 Oxygen <=> Coproporphyrin III + 3 Hydrogen peroxide (R04178, EC 1.3.3.15). Catalysed by protoporphyrinogen/coproporphyrinogen III oxidase: QU592_13310.
8. Coproporphyrin III => Fe-coproporphyrin III. Fe-coproporphyrin III + 2 H+ <=> Coproporphyrin III + Fe2+ (R11329, EC 4.99.1.9). Catalysed by protoporphyrin/coproporphyrin ferrochelatase: QU592_14785.
9. Fe-coproporphyrin III => Heme. Fe-coproporphyrin III + 2 Hydrogen peroxide <=> Heme + 2 CO2 + 4 H2O (R11522, EC 1.3.98.5). Catalysed by hydrogen peroxide-dependent heme synthase: QU592_13315.

Reaction sequence 3
1. L-Glutamyl-tRNA(Glu) => (S)-4-Amino-5-oxopentanoate. Reaction R04109 (QU592_04975), as in step 1 of reaction sequence 2.
2. (S)-4-Amino-5-oxopentanoate => 5-Aminolevulinate. Reaction R02272 (hemL, QU592_18445), as in step 2 of reaction sequence 2.
3. 5-Aminolevulinate => Porphobilinogen. Reaction R00036 (hemB), as in step 3 of reaction sequence 2.
4. Porphobilinogen => Hydroxymethylbilane. Reaction R00084 (hemC), as in step 4 of reaction sequence 2.
5. Hydroxymethylbilane => Uroporphyrinogen III. Reaction R03165 (QU592_01780, QU592_04985), as in step 5 of reaction sequence 2.
6. Uroporphyrinogen III => Precorrin 2. 2 S-Adenosyl-L-methionine + Uroporphyrinogen III <=> 2 S-Adenosyl-L-homocysteine + Precorrin 2 (R03194, EC 2.1.1.107). Catalysed by uroporphyrin-III C-methyltransferase / precorrin-2 dehydrogenase / sirohydrochlorin ferrochelatase: cobA (QU592_12220); uroporphyrinogen III methyltransferase / synthase: QU592_04985.
7. Precorrin 2 => Sirohydrochlorin. Precorrin 2 + NAD+ <=> Sirohydrochlorin + NADH + H+ (R03947, EC 1.3.1.76). Catalysed by uroporphyrin-III C-methyltransferase / precorrin-2 dehydrogenase / sirohydrochlorin ferrochelatase: cobA.
8. Sirohydrochlorin => Siroheme. Siroheme + 2 H+ <=> Fe2+ + Sirohydrochlorin (R02864, EC 4.99.1.4). Catalysed by uroporphyrin-III C-methyltransferase / precorrin-2 dehydrogenase / sirohydrochlorin ferrochelatase: cobA.

Reaction sequence 4
1. Uroporphyrinogen III => Precorrin 2. Reaction R03194 (cobA, QU592_04985), as in step 6 of reaction sequence 3.
2. Precorrin 2 => Precorrin 3A. S-Adenosyl-L-methionine + Precorrin 2 <=> S-Adenosyl-L-homocysteine + Precorrin 3A + H+ (R03948, EC 2.1.1.130). Catalysed by precorrin-2 C20-methyltransferase / precorrin-3B C17-methyltransferase: QU592_18000.
3. Precorrin 3A => Precorrin 3B. Precorrin 3A + Oxygen + NADH + H+ <=> Precorrin 3B + NAD+ + H2O (R05217, EC 1.14.13.83). Catalysed by precorrin-3B synthase: cobG (QU592_17990).
4. Precorrin 3B => Precorrin 4. S-Adenosyl-L-methionine + Precorrin 3B <=> S-Adenosyl-L-homocysteine + Precorrin 4 (R05180, EC 2.1.1.131). Catalysed by precorrin-2 C20-methyltransferase / precorrin-3B C17-methyltransferase: QU592_18000.
5. Precorrin 4 => Precorrin 5. S-Adenosyl-L-methionine + Precorrin 4 <=> S-Adenosyl-L-homocysteine + Precorrin 5 (R05181, EC 2.1.1.133). Catalysed by precorrin-4/cobalt-precorrin-4 C11-methyltransferase: cobM (QU592_18025).
6. Precorrin 5 => Precorrin 6X. Precorrin 6X + Acetate + S-Adenosyl-L-homocysteine <=> Precorrin 5 + S-Adenosyl-L-methionine + H2O (R05219, EC 2.1.1.152). Catalysed by precorrin-6A synthase: cobF (QU592_25115).
7. Precorrin 6X => Precorrin 6Y. Precorrin 6Y + NADP+ <=> Precorrin 6X + NADPH + H+ (R05150, EC 1.3.1.54). Catalysed by precorrin-6A/cobalt-precorrin-6A reductase: QU592_18020.
8. Precorrin 6Y => Precorrin 8X. 2 S-Adenosyl-L-methionine + Precorrin 6Y <=> 2 S-Adenosyl-L-homocysteine + Precorrin 8X + CO2 (R05149, EC 2.1.1.132). Catalysed by precorrin-6B C5,15-methyltransferase / cobalt-precorrin-6B C5,C15-methyltransferase: cbiE (QU592_18030).
9. Precorrin 8X <=> Hydrogenobyrinate (R05177, EC 5.4.99.61). Catalysed by precorrin-8X/cobalt-precorrin-8 methylmutase: QU592_17995.
10. Hydrogenobyrinate => Hydrogenobyrinate a,c diamide. Hydrogenobyrinate + 2 L-Glutamine + 2 ATP + 2 H2O <=> Hydrogenobyrinate a,c diamide + 2 Orthophosphate + 2 L-Glutamate + 2 ADP (R05224, EC 6.3.5.9). Catalysed by cobyrinic acid a,c-diamide synthase: QU592_12215.
11. Hydrogenobyrinate a,c diamide => Cob(II)yrinate a,c diamide. Hydrogenobyrinate a,c diamide + Cobalt ion + ATP + H2O <=> Cob(II)yrinate a,c diamide + Orthophosphate + ADP + H+ (R05227, EC 6.6.1.2). Catalysed by cobaltochelatase CobN: cobN (QU592_17985).

Reaction sequence 5 (genes listed for only part of it)
1. L-Glutamate => L-Glutamyl-tRNA(Glu). tRNA(Glu) + L-Glutamate + ATP <=> L-Glutamyl-tRNA(Glu) + Diphosphate + AMP (R05578, EC 6.1.1.17). Catalysed by glutamyl-tRNA synthetase: gltX (QU592_11200), gluQRS (QU592_29135).
2. L-Glutamyl-tRNA(Glu) => (S)-4-Amino-5-oxopentanoate. Reaction R04109 (QU592_04975), as in step 1 of reaction sequence 2.
3. (S)-4-Amino-5-oxopentanoate => 5-Aminolevulinate. Reaction R02272 (hemL, QU592_18445), as in step 2 of reaction sequence 2.
4. 5-Aminolevulinate => Porphobilinogen. Reaction R00036 (hemB), as in step 3 of reaction sequence 2.
5. Porphobilinogen => Hydroxymethylbilane. Reaction R00084 (hemC), as in step 4 of reaction sequence 2.
6. Hydroxymethylbilane => Uroporphyrinogen III. Reaction R03165 (QU592_01780, QU592_04985), as in step 5 of reaction sequence 2.
7. Uroporphyrinogen III => Coproporphyrinogen III. Reaction R03197 (hemE), as in step 6 of reaction sequence 2.
8. Coproporphyrinogen III => Protoporphyrinogen IX. Reaction R03220 or R06895. No gene is listed for this step.
9. Protoporphyrinogen IX => Protoporphyrin. Protoporphyrinogen IX + 3 Oxygen <=> Protoporphyrin + 3 Hydrogen peroxide (R03222, EC 1.3.3.4). Catalysed by protoporphyrinogen/coproporphyrinogen III oxidase: QU592_13310.
10. Protoporphyrin => Heme. Protoporphyrin + Fe2+ <=> Heme + 2 H+ (R00310, EC 4.98.1.1). Catalysed by protoporphyrin/coproporphyrin ferrochelatase: QU592_14785.

Further reactions
* Cobalt-sirohydrochlorin => Cobalt-factor III. Cobalt-sirohydrochlorin + S-Adenosyl-L-methionine <=> Cobalt-factor III + S-Adenosyl-L-homocysteine (R05808, EC 2.1.1.151). Catalysed by precorrin-2 C20-methyltransferase / precorrin-3B C17-methyltransferase: QU592_18000.
* Cobalt-precorrin 4 => Cobalt-precorrin 5A. Cobalt-precorrin 4 + S-Adenosyl-L-methionine <=> Cobalt-precorrin 5A + S-Adenosyl-L-homocysteine (R05810, EC 2.1.1.271). Catalysed by precorrin-4/cobalt-precorrin-4 C11-methyltransferase: cobM.
* Cobalt-precorrin 6 => Cobalt-dihydro-precorrin 6. Cobalt-precorrin 6 + NADH + H+ <=> Cobalt-dihydro-precorrin 6 + NAD+ (R05812, EC 1.3.1.106). Catalysed by precorrin-6A/cobalt-precorrin-6A reductase: QU592_18020.
* Cobalt-dihydro-precorrin 6 => Cobalt-precorrin 7. Cobalt-dihydro-precorrin 6 + S-Adenosyl-L-methionine <=> Cobalt-precorrin 7 + S-Adenosyl-L-homocysteine + CO2 (R07774, EC 2.1.1.196). Catalysed by precorrin-6B C5,15-methyltransferase / cobalt-precorrin-6B C5,C15-methyltransferase: cbiE.
* Cobalt-precorrin 7 => Cobalt-precorrin 8. Cobalt-precorrin 7 + S-Adenosyl-L-methionine <=> Cobalt-precorrin 8 + S-Adenosyl-L-homocysteine (R07775, EC 2.1.1.289). Catalysed by precorrin-6B C5,15-methyltransferase / cobalt-precorrin-6B C5,C15-methyltransferase: cbiE.
* Cobalt-precorrin 8 <=> Cobyrinate (R05814, EC 5.4.99.60). Catalysed by precorrin-8X/cobalt-precorrin-8 methylmutase: QU592_17995.
* Cobyrinate => Cob(II)yrinate a,c diamide. Cobyrinate + 2 L-Glutamine + 2 ATP + 2 H2O <=> Cob(II)yrinate a,c diamide + 2 L-Glutamate + 2 ADP + 2 Orthophosphate (R05815, EC 6.3.5.11). Catalysed by cobyrinic acid a,c-diamide synthase: QU592_12215.
* Cob(I)yrinate a,c diamide => Adenosyl cobyrinate a,c diamide. Cob(I)yrinate a,c diamide + ATP <=> Adenosyl cobyrinate a,c diamide + Triphosphate (R05220, EC 2.5.1.17). Catalysed by cob(I)alamin adenosyltransferase: QU592_22070; cob(I)alamin adenosyltransferase: cobO.
* Uroporphyrinogen I => Coproporphyrinogen I. Uroporphyrinogen I <=> Coproporphyrinogen I + 4 CO2 (R04972, EC 4.1.1.37). Catalysed by uroporphyrinogen decarboxylase: hemE.
* Protoporphyrin => Magnesium protoporphyrin. ATP + Protoporphyrin + Magnesium cation + H2O <=> ADP + Orthophosphate + Magnesium protoporphyrin + 2 H+ (R03877, EC 6.6.1.1). Catalysed by magnesium chelatase subunit D: family; magnesium chelatase subunit I: QU592_24915.
* Fe2+ => Fe3+. Oxygen + 4 Fe2+ + 4 H+ <=> 4 Fe3+ + 2 H2O (R00078, EC 1.16.3.1). Catalysed by bacterioferritin: bfr (QU592_16675); bacterioferritin B: QU592_29770; multicopper oxidase: QU592_15695.
* Biliverdin => Bilirubin. Bilirubin + Oxidised coenzyme F420-(gamma-Glu)n <=> Biliverdin + Reduced coenzyme F420-(gamma-Glu)n (R12481, EC 1.3.98.-). Catalysed by F420H(2)-dependent biliverdin reductase: QU592_18040.
* Heme => Heme O. Heme + H2O + trans,trans-Farnesyl diphosphate <=> Heme O + Diphosphate (R07411, EC 2.5.1.141). Catalysed by heme o synthase: QU592_14615.
* Heme => Biliverdin + Fe2+. Heme + 6 Reduced ferredoxin + 3 Oxygen + 6 H+ <=> Biliverdin + Fe2+ + CO + 6 Oxidized ferredoxin + 3 H2O (R11579, EC 1.14.15.20). Catalysed by heme oxygenase (biliverdin-producing, ferredoxin): QU592_13420.
* Heme => Biliverdin-IX-delta + Fe2+. Heme + 3 Reduced acceptor + 3 Oxygen <=> Biliverdin-IX-delta + CO + Fe2+ + 3 Acceptor + 3 H2O (R11816, EC 1.14.99.58). Catalysed by heme oxygenase (biliverdin-IX-beta and delta-forming): QU592_30210.
* Heme => Biliverdin-IX-beta + Fe2+. Heme + 3 Reduced acceptor + 3 Oxygen <=> Biliverdin-IX-beta + CO + Fe2+ + 3 Acceptor + 3 H2O (R11817, EC 1.14.99.58). Catalysed by heme oxygenase (biliverdin-IX-beta and delta-forming): QU592_30210.
* Cob(I)alamin => Cobamide coenzyme. ATP + Cob(I)alamin <=> Triphosphate + Cobamide coenzyme (R01492, EC 2.5.1.17). Catalysed by cob(I)alamin adenosyltransferase: QU592_22070; cob(I)alamin adenosyltransferase: cobO.
* Cobinamide => Adenosyl cobinamide. ATP + Cobinamide <=> Triphosphate + Adenosyl cobinamide (R07268, EC 2.5.1.17). Catalysed by cob(I)alamin adenosyltransferase: QU592_22070; cob(I)alamin adenosyltransferase: cobO.

Other genes on the map
* QU592_14635: heme
* QU592_12205: magnesium chelatase subunit
* [EC:6.6.1.1]

The pathway described above: Porphyrin metabolism - Mycolicibacterium sp. HK-90
KEGG pathway myh00860
Class: Metabolism > Metabolism of cofactors and vitamins

Porphyrins are a group of chemical compounds with the backbone ring structure consisting of four linked pyrrole units. Metal complexes of porphyrins, as well as those of corrinoids with the one-carbon shorter ring structure, play important biological roles. They include iron-containing heme, magnesium-containing chlorophyll, nickel-containing coenzyme F430 and cobalt-containing cobamide (such as vitamin B12 coenzyme) as shown in this map.

Modules complete in this genome
* Cobalamin biosynthesis, cobyrinate a,c-diamide => cobalamin (M00122)
* Siroheme biosynthesis, glutamyl-tRNA => siroheme (M00846)
* Heme biosynthesis, bacteria, glutamyl-tRNA => coproporphyrin III => heme (M00926)
